Vesicle trafficking > Golgi-ER retrograde trafficking > vesicle tethering > COG tethering complex > component COG4
Spirodela polyrhiza, MapMan bin assignment (PLAZA 5.0)

Identifier: 22.2.3.1.4
Parent bin: Vesicle trafficking > Golgi-ER retrograde trafficking > vesicle tethering > COG tethering complex

Genes assigned to this bin (1):
- Spipo16G0023200
